One subsystem of phaeogem Chordaria linearis, a genome-scale metabolic model of Chordaria linearis: 3 reactions and 6 genes.

reaction | equation | compartment | EC | gene rule | PMID
4-Coumarate:CoA ligase (AMP-forming) | 4-coumarate + CoA + ATP → (E)-4-coumaroyl-CoA + AMP + diphosphate | cytosol | - | C_linearis_contig1_106_1 | -
rxn01178 | 3 H+ + 3 malonyl-CoA + (E)-4-coumaroyl-CoA → naringenin chalcone + 3 CO2 + 4 CoA | cytosol | - | (C_linearis_contig7_14564_1) or (C_linearis_contig29_7309_1) or (C_linearis_contig7_14564_1 and C_linearis_contig29_7309_1) | -
Naringenin chalcone isomerase | naringenin chalcone → (2S)-naringenin | cytosol | - | (C_linearis_contig91_16848_1) or (C_linearis_contig8_15675_1) or (C_linearis_contig49_11434_1) | -

Subsystem: flavonoid biosynthesis